A KEGG organism pathway
Organism: Candidatus Blochmanniella camponoti (Prokaryotes > Bacteria > Enterobacteria > Blochmanniella)
Projected from a reference pathway through KEGG orthologs, so not all of it need apply to this organism.

## Reactions
- L-Glutamate => L-Glutamine. ATP + L-Glutamate + Ammonia <=> ADP + Orthophosphate + L-Glutamine (R00253, EC 6.3.1.2). Catalysed by glutamine synthetase: glnA (M9394_01510).
- L-Glutamine => Ammonia + L-Glutamate. L-Glutamine + H2O <=> L-Glutamate + Ammonia (R00256, EC 6.3.5.5). Catalysed by carbamoyl-phosphate synthase large subunit: carB (M9394_02220); carbamoyl-phosphate synthase small subunit: carA (M9394_02215).
- L-Glutamine => Carbamoyl phosphate. 2 ATP + L-Glutamine + HCO3- + H2O <=> 2 ADP + Orthophosphate + L-Glutamate + Carbamoyl phosphate (R00575, EC 6.3.5.5). Catalysed by carbamoyl-phosphate synthase large subunit: carB; carbamoyl-phosphate synthase small subunit: carA.
- N6-(1,2-Dicarboxyethyl)-AMP => Fumarate. N6-(1,2-Dicarboxyethyl)-AMP <=> Fumarate + AMP (R01083, EC 4.3.2.2). Catalysed by adenylosuccinate lyase: purB (M9394_00295).

Name of this pathway: Alanine, aspartate and glutamate metabolism - Candidatus Blochmanniella camponoti
KEGG pathway bhb00250
Class: Metabolism > Amino acid metabolism
